Coenzyme A biosynthesis in Spiroplasma cantharicola

Class: Cofactor biosynthesis. Proteins placed by automatic annotation (unreviewed entries).

Sub-pathway: CoA from (R)-pantothenate
Step 1 of 5: pantothenate kinase (EC 2.7.1.33). Genes: coaX (SCANT_v1c08890, A0A0M4KFB5)
  (R)-pantothenate + ATP = (R)-4'-phosphopantothenate + ADP + H(+) [RHEA:16373]
Step 3 of 5: phosphopantothenoylcysteine decarboxylase (EC 4.1.1.36); phosphopantothenate--cysteine ligase (CTP) (EC 6.3.2.5). Genes: dfp (SCANT_v1c04900, A0A0M4JSL5)
  N-[(R)-4-phosphopantothenoyl]-L-cysteine + H(+) = (R)-4'-phosphopantetheine + CO2 [RHEA:16793]
  (R)-4'-phosphopantothenate + L-cysteine + CTP = N-[(R)-4-phosphopantothenoyl]-L-cysteine + CMP + diphosphate + H(+) [RHEA:19397]
Step 4 of 5: pantetheine-phosphate adenylyltransferase (EC 2.7.7.3). Genes: coaD (SCANT_v1c08880, A0A0M3SJI5)
  (R)-4'-phosphopantetheine + ATP + H(+) = 3'-dephospho-CoA + diphosphate [RHEA:19801]
Step 5 of 5: dephospho-CoA kinase (EC 2.7.1.24). Genes: coaE (SCANT_v1c05350, A0A0M4JIJ3)
  3'-dephospho-CoA + ATP = ADP + CoA + H(+) [RHEA:18245]
